L-isoleucine biosynthesis in Liquorilactobacillus ghanensis DSM 18630

Class: Amino-acid biosynthesis. Proteins placed by automatic annotation (unreviewed entries).

Sub-pathway: 2-oxobutanoate from L-threonine
Step 1 of 1: threonine ammonia-lyase (EC 4.3.1.19). Genes: FC89_GL001499 (A0A0R1VPP8)
  L-threonine = 2-oxobutanoate + NH4(+) [RHEA:22108]

Sub-pathway: L-isoleucine from 2-oxobutanoate
Step 1 of 4: acetolactate synthase (EC 2.2.1.6). Genes: FC89_GL001496 (A0A0R1VJ90)
  2 pyruvate + H(+) = (2S)-2-acetolactate + CO2 [RHEA:25249]
Step 2 of 4: ketol-acid reductoisomerase (NADP(+)) (EC 1.1.1.86); ketol-acid reductoisomerase [NAD(P)(+)] (EC 1.1.1.383). Genes: ilvC (FC89_GL001497, A0A0R1VSF3)
  (2R)-2,3-dihydroxy-3-methylbutanoate + NADP(+) = (2S)-2-acetolactate + NADPH + H(+) [RHEA:22068]
  (2R,3R)-2,3-dihydroxy-3-methylpentanoate + NADP(+) = (S)-2-ethyl-2-hydroxy-3-oxobutanoate + NADPH + H(+) [RHEA:13493]
Step 3 of 4: dihydroxy-acid dehydratase (EC 4.2.1.9). Genes: ilvD (FC89_GL001502, A0A0R1VJ49)
  (2R)-2,3-dihydroxy-3-methylbutanoate = 3-methyl-2-oxobutanoate + H2O [RHEA:24809]
  (2R,3R)-2,3-dihydroxy-3-methylpentanoate = (S)-3-methyl-2-oxopentanoate + H2O [RHEA:27694]
Step 4 of 4: branched-chain-amino-acid transaminase (EC 2.6.1.42). Genes: FC89_GL000367 (A0A0R1VNQ4)
  L-isoleucine + 2-oxoglutarate = (S)-3-methyl-2-oxopentanoate + L-glutamate [RHEA:24801]
  L-valine + 2-oxoglutarate = 3-methyl-2-oxobutanoate + L-glutamate [RHEA:24813]
  L-leucine + 2-oxoglutarate = 4-methyl-2-oxopentanoate + L-glutamate [RHEA:18321]
